# Nrtn
Organism: Mus musculus (translated from human by orthology)
Evidence: text mining, prediction, high-throughput screens or automatic expansion of pathway diagrams; not curated as such by hand
Identifier: P97463
Protein name: Neurturin

Text-mined or predicted regulation:
1. Transcription factors without a cited paper, each regulates transcription of Nrtn: Cebpa, Ctcf, Egr1, Ets1, Fos, Hnf4a, Tfap2c [PAZAR, DoRothEA confidence D]